A KEGG organism pathway
Organism: Infirmifilum uzonense (Prokaryotes > Archaea > Thermoproteota > Infirmifilum)
Genes are placed on KEGG's reference pathway by orthology. The organism may not use every step.

[Reactions]
  O-Phospho-L-homoserine => L-Threonine. O-Phospho-L-homoserine + H2O <=> L-Threonine + Orthophosphate (R01466, EC 4.2.3.1). Catalysed by threonine synthase: MA03_01680, MA03_03440.
  L-Serine => Pyruvate. L-Serine <=> Pyruvate + Ammonia (R00220, EC 4.3.1.19). Catalysed by threonine dehydratase: MA03_06570.
  L-Threonine => 2-Oxobutanoate. L-Threonine <=> 2-Oxobutanoate + Ammonia (R00996, EC 4.3.1.19). Catalysed by threonine dehydratase: MA03_06570.
  L-Serine => L-Tryptophan. L-Serine + Indoleglycerol phosphate <=> L-Tryptophan + D-Glyceraldehyde 3-phosphate + H2O (R02722, EC 4.2.1.20). Catalysed by tryptophan synthase beta chain: MA03_05345.
  D-Glycerate => 2-Phospho-D-glycerate. D-Glycerate + ATP <=> 2-Phospho-D-glycerate + ADP (R08572, EC 2.7.1.165). Catalysed by glycerate 2-kinase: MA03_00475.
  2-Phospho-D-glycerate <=> 3-Phospho-D-glycerate (R01518, EC 5.4.2.12). Catalysed by 2,3-bisphosphoglycerate-independent phosphoglycerate mutase: MA03_04510.

This pathway is Glycine, serine and threonine metabolism - Infirmifilum uzonense.
KEGG pathway thf00260
Class: Metabolism > Amino acid metabolism
